EMBL GEMs Thiohalomonas denitrificans HLD2: Folate biosynthesis
Organism: Thiohalomonas denitrificans HLD2
3 reactions and 2 genes.
The model file names no subsystems; reactions are grouped by the subsystem or pathway that their identifiers have in BiGG, VMH, KEGG or MetaCyc, so a group may be only a fragment of its pathway.

- Dihydroneopterin → Glycolaldehyde + 2 Amino 4 hydroxy 6 hydroxymethyl 7 8 dihydropteridine in the cytosol. Dihydroneopterin aldolase, encoded by WP_092992794.1.
- 4-Aminobenzoate + 2 Amino 4 hydroxy 6 hydroxymethyl 7 8 dihydropteridine → Dihydropteroate + H2O in the cytosol. Dihydropteroate synthase, encoded by WP_092991646.1.
- Chorismate + Ammonium → 4-amino-4-deoxychorismate + H2O in the cytosol. PABB (EC 2.6.1.85), no gene assigned.